Adenosylcobalamin biosynthesis in Photobacterium lipolyticum

Class: Cofactor biosynthesis. Proteins placed by automatic annotation (unreviewed entries).

Sub-pathway: cob(II)yrinate a,c-diamide from sirohydrochlorin (anaerobic route)
Step 6 of 10: cobalt-precorrin-5B (C(1))-methyltransferase (EC 2.1.1.195). Genes: cbiD (C9I89_05435, A0A2T3N157)
  Co-precorrin-5B + S-adenosyl-L-methionine = Co-precorrin-6A + S-adenosyl-L-homocysteine [RHEA:26285]

Sub-pathway: adenosylcobalamin from cob(II)yrinate a,c-diamide
Step 2 of 7: corrinoid adenosyltransferase (EC 2.5.1.17). Genes: cobO (C9I89_20375, A0A2T3MSN9)
  2 cob(II)yrinate a,c diamide + reduced [electron-transfer flavoprotein] + 2 ATP = 2 adenosylcob(III)yrinate a,c-diamide + 2 triphosphate + oxidized [electron-transfer flavoprotein] + 3 H(+) [RHEA:11528]
  2 cob(II)alamin + reduced [electron-transfer flavoprotein] + 2 ATP = 2 adenosylcob(III)alamin + 2 triphosphate + oxidized [electron-transfer flavoprotein] + 3 H(+) [RHEA:28671]
Step 5 of 7: adenosylcobinamide-phosphate guanylyltransferase (EC 2.7.7.62); adenosylcobinamide kinase (EC 2.7.1.156). Genes: C9I89_05485 (A0A2T3N199)
  adenosylcob(III)inamide phosphate + GTP + H(+) = adenosylcob(III)inamide-GDP + diphosphate [RHEA:22712]
  adenosylcob(III)inamide + GTP = adenosylcob(III)inamide phosphate + GDP + H(+) [RHEA:15765]
  adenosylcob(III)inamide + ATP = adenosylcob(III)inamide phosphate + ADP + H(+) [RHEA:15769]
Step 7 of 7: adenosylcobinamide-GDP ribazoletransferase (EC 2.7.8.26). Genes: cobS (C9I89_20370, A0A2T3MSN4)
  alpha-ribazole + adenosylcob(III)inamide-GDP = adenosylcob(III)alamin + GMP + H(+) [RHEA:16049]
  alpha-ribazole 5'-phosphate + adenosylcob(III)inamide-GDP = adenosylcob(III)alamin 5'-phosphate + GMP + H(+) [RHEA:23560]

Sub-pathway: precorrin-2 from uroporphyrinogen III
Step 1 of 1: uroporphyrinogen-III C-methyltransferase (EC 2.1.1.107); precorrin-2 dehydrogenase (EC 1.3.1.76); sirohydrochlorin ferrochelatase (EC 4.99.1.4). Genes: cobA (C9I89_20960, A0A2T3MSD1)
  uroporphyrinogen III + 2 S-adenosyl-L-methionine = precorrin-2 + 2 S-adenosyl-L-homocysteine + H(+) [RHEA:32459]
  precorrin-2 + NAD(+) = sirohydrochlorin + NADH + 2 H(+) [RHEA:15613]
  siroheme + 2 H(+) = sirohydrochlorin + Fe(2+) [RHEA:24360]

Not placed at a step:
Member: threonine-phosphate decarboxylase (EC 4.1.1.81). Genes: C9I89_05480 (A0A2T3N215)
  O-phospho-L-threonine + H(+) = (R)-1-aminopropan-2-yl phosphate + CO2 [RHEA:11492]
Other members. Genes: C9I89_14815 (A0A2T3MWP1), C9I89_05445 (A0A2T3N0V9), cobJ (C9I89_05460, A0A2T3N0X2), C9I89_05440 (A0A2T3N0Z3), cobD (C9I89_05475, A0A2T3N0Z9), cobQ (C9I89_05495, A0A2T3N102), cobI (C9I89_05450, A0A2T3N124), cobM (C9I89_05465, A0A2T3N127)
